GABA shunt in Halopteris paniculata
Subsystem of phaeogem Halopteris paniculata, a genome-scale metabolic model of Halopteris paniculata. It holds 3 reactions and 3 genes.

reaction | equation | compartment | EC | gene rule | PMID
4-Aminobutanoate:2-oxoglutarate aminotransferase | 4-aminobutanoate + 2-oxoglutarate <=> L-glutamate + succinate semialdehyde | cytosol | - | H_paniculata_contig26323_7190_1 | -
L-Glutamate:NAD+ oxidoreductase (deaminating) | NAD(P)+ + H2O + L-glutamate <=> NAD(P)H + 2-oxoglutarate + ammonium + H+ | cytosol | - | H_paniculata_contig913_16956_1 | -
Succinate-semialdehyde:NAD+ oxidoreductase | succinate semialdehyde + H2O + NAD+ => succinate + NADH + 2 H+ | cytosol | - | H_paniculata_contig5894_13515_1 | -

Genes: H_paniculata_contig26323_7190_1, H_paniculata_contig913_16956_1, H_paniculata_contig5894_13515_1